Pathway: Glycerophospholipid metabolism - Acetivibrio thermocellus ATCC 27405
KEGG pathway cth00564
Organism: Acetivibrio thermocellus ATCC 27405 (Prokaryotes > Bacteria > Clostridia > Acetivibrio)
Genes are placed on KEGG's reference pathway by orthology. The organism may not use every step.
Class: Metabolism > Lipid metabolism

Reactions
  Phosphatidylcholine => Choline phosphate + 1,2-Diacyl-sn-glycerol. Phosphatidylcholine + H2O <=> 1,2-Diacyl-sn-glycerol + Choline phosphate (R01312, EC 3.1.4.3). Catalysed by phospholipase C: Cthe_3193.
  sn-Glycerol 3-phosphate <=> Glycerone phosphate. sn-Glycerol 3-phosphate + NAD+ <=> Glycerone phosphate + NADH + H+ (R00842, EC 1.1.1.94). Catalysed by glycerol-3-phosphate dehydrogenase (NAD(P)+): Cthe_1022.
  1-Acyl-sn-glycerol 3-phosphate => Phosphatidate. Phosphatidate + CoA <=> 1-Acyl-sn-glycerol 3-phosphate + Acyl-CoA (R02241, EC 2.3.1.51). Catalysed by 1-acyl-sn-glycerol-3-phosphate acyltransferase: Cthe_0713.
  sn-Glycerol 3-phosphate <=> Glycerone phosphate. sn-Glycerol 3-phosphate + NADP+ <=> Glycerone phosphate + NADPH + H+ (R00844, EC 1.1.1.94). Catalysed by glycerol-3-phosphate dehydrogenase (NAD(P)+): Cthe_1022.
  sn-Glycerol 3-phosphate => 1-Acyl-sn-glycerol 3-phosphate. Acyl phosphate + sn-Glycerol 3-phosphate <=> 1-Acyl-sn-glycerol 3-phosphate + Orthophosphate (R12241, EC 2.3.1.275). Catalysed by acyl phosphate:glycerol-3-phosphate acyltransferase: Cthe_1023.
  Phosphatidylethanolamine => Ethanolamine phosphate + 1,2-Diacyl-sn-glycerol. Phosphatidylethanolamine + H2O <=> 1,2-Diacyl-sn-glycerol + Ethanolamine phosphate (R02052, EC 3.1.4.3). Catalysed by phospholipase C: Cthe_3193.
  Phosphatidylglycerol => 1,2-Diacyl-sn-glycerol + 1,2-Diacyl-sn-glycerol. Phosphatidylglycerol + H2O <=> 1,2-Diacyl-sn-glycerol + sn-Glycerol 3-phosphate (R02027, EC 3.1.4.3). Catalysed by phospholipase C: Cthe_3193.
